Organism: Texcoconibacillus texcoconensis. Proteins placed by automatic annotation (unreviewed entries).

Sub-pathway: AMP from ADP
Step 1 of 1: adenylate kinase (EC 2.7.4.3). Genes: adk (HNQ41_003190, A0A840QU97)
  AMP + ATP = 2 ADP [RHEA:12973]

Sub-pathway: AMP from adenine
Step 1 of 1: adenine phosphoribosyltransferase (EC 2.4.2.7). Genes: apt (HNQ41_001367, A0A840QPC3)
  AMP + diphosphate = 5-phospho-alpha-D-ribose 1-diphosphate + adenine [RHEA:16609]

Pathway: AMP biosynthesis via salvage pathway (purine metabolism) in Texcoconibacillus texcoconensis.
